Organism: Meiothermus ruber DSM 1279. Proteins placed by automatic annotation (unreviewed entries).

Sub-pathway: L-alanine and anthranilate from L-kynurenine
Step 1 of 1: kynureninase (EC 3.7.1.3). Genes: kynU (Mrub_2118, D3PTT9)
  3-hydroxy-L-kynurenine + H2O = 3-hydroxyanthranilate + L-alanine + H(+) [RHEA:25143]
  L-kynurenine + H2O = anthranilate + L-alanine + H(+) [RHEA:16813]

Pathway: L-kynurenine degradation (amino-acid degradation) in Meiothermus ruber DSM 1279.
